iYLI647 (YeastsModels): Pyruvate Metabolism
Organism: Yarrowia lipolytica CLIB122
8 reactions and 7 genes.

1. acetyl CoA synthetase, EC 6.2.1.1
   Coenzyme_A + Acetate + ATP => Acetyl_CoA + AMP + Diphosphate  (peroxisome)
   Genes: YALI0F05962p

2. alcohol dehydrogenase ethanol, EC 1.1.1.1, 1.1.1.71
   Nicotinamide adenine dinucleotide + Ethanol <=> H + Nicotinamide adenine dinucleotide reduced + Acetaldehyde  (cytoplasm)
   Genes: YALI0E17787g

3. formaldehyde dehydrogenase, EC 1.1.1.284, 1.2.1.1
   Nicotinamide adenine dinucleotide + Formaldehyde + Reduced_glutathione <=> H + Nicotinamide adenine dinucleotide reduced + S_Formylglutathione  (cytoplasm)
   Genes: YALI0F09603g

4. pyruvate decarboxylase, EC 4.1.1.1
   H + Pyruvate => CO2 + Acetaldehyde  (cytoplasm)
   Genes: YALI0D10131g

5. acetyl CoA hydrolase, EC 3.1.2.1
   H2O + Acetyl_CoA => H + Acetate + Coenzyme_A  (cytoplasm)
   Genes: YALI0E30965g Closed in the default model.

6. acetyl CoA synthetase, EC 6.2.1.1
   ATP + Acetate + Coenzyme_A => AMP + Diphosphate + Acetyl_CoA  (cytoplasm)
   Genes: YALI0F05962g

7. acetyl CoA synthetase, EC 6.2.1.1
   Coenzyme_A + ATP + Acetate => Acetyl_CoA + AMP + Diphosphate  (mitochondrion)
   Genes: YALI0F05962p

8. homocitrate synthase
   H2O + Acetyl_CoA + 2_Oxoglutarate => H + Coenzyme_A + 2 Hydroxybutane 1 2 4 tricarboxylate  (mitochondrion)
   Genes: YALI0F31075g